676745240 targets
Sisymbrium irio, PlantRegMap

Method: promoter scan with the factor's binding motif, no further support

Genes with the motif in their promoter (369):
676788034, 676790214, 676747984, 676717064, 676743194, 676786926, 676701686, 676762380, 676790494, 676761972, 676729516, 676777458, 676713446, 676731656, 676695932, 676712156, 676716700, 676751518, 676716756, 676700642, 676697362, 676766182, 676767396, 676744578, 676767582,
676754598, 676736322, 676705110, 676751108, 676791736, 676745400, 676700126, 676774510, 676785416, 676716262, 676774564, 676783884, 676727158, 676740558, 676702414, 676742448, 676749426, 676716264, 676787652, 676792772, 676763632, 676744968, 676790388, 676750986, 676733934,
676724076, 676700258, 676728540, 676747954, 676750640, 676755276, 676794138, 676753446, 676768412, 676701048, 676743930, 676764076, 676777860, 676778206, 676787718, 676732074, 676741286, 676750366, 676741878, 676722868, 676760944, 676738046, 676728254, 676724298, 676773766,
676721958, 676751272, 676781080, 676714486, 676770444, 676700902, 676737630, 676767534, 676739366, 676715866, 676791810, 676723330, 676743098, 676711652, 676788318, 676696262, 676763354, 676756048, 676718130, 676721914, 676757938, 676723210, 676745588, 676769290, 676728316,
676779040, 676755522, 676724942, 676766092, 676705440, 676742000, 676789424, 676767716, 676747582, 676742642, 676738970, 676727482, 676723904, 676724598, 676701812, 676759126, 676749406, 676710420, 676713088, 676748744, 676783586, 676717062, 676719748, 676702574, 676755504,
676751514, 676739634, 676761438, 676695466, 676758034, 676749456, 676716388, 676705812, 676777436, 676717642, 676708530, 676704194, 676769934, 676764360, 676720312, 676727802, 676721214, 676781916, 676715812, 676741998, 676720044, 676782892, 676705420, 676745688, 676715260,
676777768, 676698918, 676763178, 676710846, 676710038, 676756012, 676769932, 676770200, 676713292, 676764858, 676723718, 676712138, 676794008, 676748370, 676779750, 676793166, 676733928, 676708706, 676709078, 676735614, 676722470, 676783076, 676750488, 676745486, 676770126,
676713886, 676747660, 676794136, 676726990, 676792534, 676724348, 676727156, 676708316, 676783940, 676765960, 676737640, 676751914, 676719972, 676709192, 676754206, 676712644, 676759288, 676709478, 676791200, 676702162, 676774132, 676704016, 676705222, 676700480, 676722514,
676781152, 676772986, 676698808, 676739776, 676757288, 676747928, 676790044, 676706316, 676786730, 676769774, 676711866, 676790348, 676728458, 676702960, 676794404, 676769038, 676701158, 676790346, 676782294, 676776182, 676696740, 676733232, 676766132, 676764148, 676783510,
676790780, 676712158, 676710906, 676736430, 676765716, 676732834, 676733328, 676735294, 676715266, 676701646, 676727398, 676792736, 676768650, 676700548, 676752392, 676719190, 676705056, 676740974, 676777624, 676729468, 676733526, 676775466, 676733760, 676711100, 676785132,
676732898, 676734028, 676751840, 676749354, 676777014, 676759994, 676777456, 676775476, 676793836, 676773974, 676791812, 676744750, 676709228, 676751010, 676777936, 676744352, 676755034, 676712178, 676705982, 676757202, 676737202, 676727144, 676777580, 676713602, 676771610,
676784952, 676787546, 676729416, 676792126, 676736294, 676746220, 676702192, 676748540, 676774512, 676784166, 676749870, 676749228, 676739182, 676729978, 676736666, 676779508, 676737450, 676744642, 676700232, 676787486, 676751902, 676762962, 676726254, 676771594, 676728918,
676703236, 676726992, 676701350, 676779912, 676780270, 676772048, 676725500, 676729538, 676740706, 676743126, 676770918, 676724666, 676708132, 676785100, 676745396, 676739350, 676767050, 676776290, 676759996, 676776716, 676704792, 676783388, 676765242, 676732214, 676747194,
676774010, 676711328, 676725192, 676717106, 676736664, 676769234, 676710908, 676766326, 676787726, 676738816, 676737200, 676771602, 676788706, 676701862, 676762886, 676707250, 676792084, 676736224, 676699674, 676746648, 676747810, 676765988, 676730274, 676775022, 676712160,
676788602, 676792128, 676765234, 676783948, 676740740, 676725128, 676708596, 676697754, 676736870, 676756032, 676786914, 676758238, 676729258, 676791662, 676713738, 676710554, 676730918, 676763022, 676768122
